Organism: Mariprofundus ferrooxydans PV-1. Proteins placed by automatic annotation (unreviewed entries).

Sub-pathway: alpha-ribazole from 5,6-dimethylbenzimidazole
Step 1 of 2: nicotinate-nucleotide--dimethylbenzimidazole phosphoribosyltransferase (EC 2.4.2.21). Genes: SPV1_11321 (Q0F172)
  5,6-dimethylbenzimidazole + nicotinate beta-D-ribonucleotide = alpha-ribazole 5'-phosphate + nicotinate + H(+) [RHEA:11196]

Pathway: alpha-ribazole biosynthesis (nucleoside biosynthesis) in Mariprofundus ferrooxydans PV-1.
